Organism: Oryza alta
Source: MapMan bin assignment (PLAZA 5.0)

Genes assigned to this bin (3):
- GWHGAZTO052682
- GWHGAZTO099066
- GWHGAZTO030999

MapMan bin: RNA biosynthesis > DNA-dependent RNA polymerase (Pol) complexes > Pol IV catalytic components > subunit 1
Identifier: 15.1.4.1
Parent bin: RNA biosynthesis > DNA-dependent RNA polymerase (Pol) complexes > Pol IV catalytic components
